Lipoprotein biosynthesis (diacylglyceryl transfer) in Fodinibius sediminis

Class: Protein modification. Proteins placed by automatic annotation (unreviewed entries).

Member: phosphatidylglycerol--prolipoprotein diacylglyceryl transferase (EC 2.5.1.145). Genes: lgt (SAMN06265218_104134, A0A521BX10)
  L-cysteinyl-[prolipoprotein] + a 1,2-diacyl-sn-glycero-3-phospho-(1'-sn-glycerol) = an S-1,2-diacyl-sn-glyceryl-L-cysteinyl-[prolipoprotein] + sn-glycerol 1-phosphate + H(+) [RHEA:56712]
